XMP biosynthesis via de novo pathway in Ooceraea biroi

Class: Purine metabolism. Proteins placed by automatic annotation (unreviewed entries).

Sub-pathway: XMP from IMP
Step 1 of 1: IMP dehydrogenase (EC 1.1.1.205). Genes: X777_05768 (A0A026WCX4)
  IMP + NAD(+) + H2O = XMP + NADH + H(+) [RHEA:11708]
